# Ribosome - Kribbella soli
KEGG pathway ksl03010
Organism: Kribbella soli (Prokaryotes > Bacteria > Actinomycetota > Kribbella)
The steps and any description are KEGG's general ones. This genome's genes are matched to them by orthology.
Class: Genetic Information Processing > Translation

[Genes]
rplA (OG809_06475): large subunit ribosomal protein L1 [K02863]
rplJ (OG809_06390): large subunit ribosomal protein L10 [K02864]
rplK (OG809_06480): large subunit ribosomal protein L11 [K02867]
rplN (OG809_06230): large subunit ribosomal protein L14 [K02874]
rplO (OG809_06185): large subunit ribosomal protein L15 [K02876]
rplP (OG809_06245): large subunit ribosomal protein L16 [K02878]
rplR (OG809_06200): large subunit ribosomal protein L18 [K02881]
rplT (OG809_00155): large subunit ribosomal protein L20 [K02887]
rplU (OG809_24010): large subunit ribosomal protein L21 [K02888]
rplW (OG809_06270): large subunit ribosomal protein L23 [K02892]
rplX (OG809_06225): large subunit ribosomal protein L24 [K02895]
rpmA (OG809_24015): large subunit ribosomal protein L27 [K02899]
rpmB (OG809_39950): large subunit ribosomal protein L28 [K02902]
rpmC (OG809_06240): large subunit ribosomal protein L29 [K02904]
rplC (OG809_06280): large subunit ribosomal protein L3 [K02906]
rpmD (OG809_06190): large subunit ribosomal protein L30 [K02907]
OG809_09710: type B 50S ribosomal protein L31 [K02909]
rpmF (OG809_39915): large subunit ribosomal protein L32 [K02911]
rpmG (OG809_06590): large subunit ribosomal protein L33 [K02913]
rpmG (OG809_09720): large subunit ribosomal protein L33 [K02913]
rpmH (OG809_11540): large subunit ribosomal protein L34 [K02914]
rpmI (OG809_00160): large subunit ribosomal protein L35 [K02916]
rpmJ (OG809_06150): large subunit ribosomal protein L36 [K02919]
rplD (OG809_06275): large subunit ribosomal protein L4 [K02926]
rplE (OG809_06220): large subunit ribosomal protein L5 [K02931]
rplL (OG809_06385): large subunit ribosomal protein L7/L12 [K02935]
rplI (OG809_11015): large subunit ribosomal protein L9 [K02939]
rpsA (OG809_28560): small subunit ribosomal protein S1 [K02945]
rpsK (OG809_06140): small subunit ribosomal protein S11 [K02948]
rpsL (OG809_06305): small subunit ribosomal protein S12 [K02950]
rpsM (OG809_06145): small subunit ribosomal protein S13 [K02952]
rpsO (OG809_27740): small subunit ribosomal protein S15 [K02956]
rpsP (OG809_39655): small subunit ribosomal protein S16 [K02959]
rpsQ (OG809_06235): small subunit ribosomal protein S17 [K02961]
rpsR (OG809_11020): small subunit ribosomal protein S18 [K02963]
rpsR (OG809_17810): small subunit ribosomal protein S18 [K02963]
rpsS (OG809_06260): small subunit ribosomal protein S19 [K02965]
rpsB (OG809_39560): small subunit ribosomal protein S2 [K02967]
rpsC (OG809_06250): small subunit ribosomal protein S3 [K02982]
rpsD (OG809_06135): small subunit ribosomal protein S4 [K02986]
rpsE (OG809_06195): small subunit ribosomal protein S5 [K02988]
rpsF (OG809_11030): small subunit ribosomal protein S6 [K02990]
rpsG (OG809_06300): small subunit ribosomal protein S7 [K02992]
rpsH (OG809_06210): small subunit ribosomal protein S8 [K02994]
rpsI (OG809_06050): small subunit ribosomal protein S9 [K02996]
